Organism: Aleadryas rufinucha. Proteins placed by automatic annotation (unreviewed entries).

Member: phosphatidylinositol-4,5-bisphosphate 3-kinase (EC 2.7.1.153); phosphatidylinositol 3-kinase (EC 2.7.1.137). Genes: Pik3cd (ALERUF_R13131, A0A7K8HD49)
  a 1,2-diacyl-sn-glycero-3-phospho-(1D-myo-inositol-4,5-bisphosphate) + ATP = a 1,2-diacyl-sn-glycero-3-phospho-(1D-myo-inositol-3,4,5-trisphosphate) + ADP + H(+) [RHEA:21292]
  a 1,2-diacyl-sn-glycero-3-phospho-(1D-myo-inositol) + ATP = a 1,2-diacyl-sn-glycero-3-phospho-(1D-myo-inositol-3-phosphate) + ADP + H(+) [RHEA:12709]
  1-octadecanoyl-2-(5Z,8Z,11Z,14Z)-eicosatetraenoyl-sn-glycero-3-phospho-1D-myo-inositol 4,5-bisphosphate + ATP = 1-octadecanoyl-2-(5Z,8Z,11Z,14Z-eicosatetraenoyl)-sn-glycero-3-phospho-(1D-myo-inositol 3,4,5-triphosphate) + ADP + H(+) [RHEA:43396]
Member: phosphatidylinositol-4,5-bisphosphate 3-kinase (EC 2.7.1.153); non-specific serine/threonine protein kinase (EC 2.7.11.1); phosphatidylinositol 3-kinase (EC 2.7.1.137); phosphatidylinositol-4-phosphate 3-kinase (EC 2.7.1.154). Genes: Pik3cg (ALERUF_R06217, A0A7K8I082)
  a 1,2-diacyl-sn-glycero-3-phospho-(1D-myo-inositol-4,5-bisphosphate) + ATP = a 1,2-diacyl-sn-glycero-3-phospho-(1D-myo-inositol-3,4,5-trisphosphate) + ADP + H(+) [RHEA:21292]
  L-seryl-[protein] + ATP = O-phospho-L-seryl-[protein] + ADP + H(+) [RHEA:17989]
  a 1,2-diacyl-sn-glycero-3-phospho-(1D-myo-inositol) + ATP = a 1,2-diacyl-sn-glycero-3-phospho-(1D-myo-inositol-3-phosphate) + ADP + H(+) [RHEA:12709]
  a 1,2-diacyl-sn-glycero-3-phospho-(1D-myo-inositol 4-phosphate) + ATP = a 1,2-diacyl-sn-glycero-3-phospho-(1D-myo-inositol-3,4-bisphosphate) + ADP + H(+) [RHEA:18373]

Pathway: phosphatidylinositol phosphate biosynthesis (phospholipid metabolism) in Aleadryas rufinucha.
